dhurrin biosynthesis

Organism: Zea mays P39
Source: MaizeGDB_E2P2_P39 E2P2 pathway table (computationally predicted pathway/genome database)

Steps:
1. L-tyrosine + dioxygen + a reduced [NADPH-hemoprotein reductase] => N-hydroxy-L-tyrosine + H2O + an oxidized [NADPH-hemoprotein reductase] + H+ (EC 1.14.13.41; TYROSINE-N-MONOOXYGENASE-RXN)
   no enzyme is linked to this step in the database
2. N-hydroxy-L-tyrosine + dioxygen + a reduced [NADPH-hemoprotein reductase] => N,N-dihydroxy-L-tyrosine + an oxidized [NADPH-hemoprotein reductase] + H2O (EC 1.14.13.41; RXN-7748)
   no enzyme is linked to this step in the database
3. H+ + N,N-dihydroxy-L-tyrosine => (E)-4-hydroxyphenylacetaldehyde oxime + CO2 + H2O (EC 1.14.13.41; RXN-7749)
   no enzyme is linked to this step in the database
4. (E)-4-hydroxyphenylacetaldehyde oxime => (Z)-[(4-hydroxyphenyl)acetaldehyde oxime] (RXN-18144)
   no enzyme is linked to this step in the database
5. (Z)-[(4-hydroxyphenyl)acetaldehyde oxime] => 4-hydroxyphenylacetonitrile + H2O (RXN-12240)
   no enzyme is linked to this step in the database
6. 4-hydroxyphenylacetonitrile + dioxygen + a reduced [NADPH-hemoprotein reductase] => (S)-4-hydroxymandelonitrile + H2O + an oxidized [NADPH-hemoprotein reductase] (EC 1.14.13.42; 1.14.13.42-RXN)
   no enzyme is linked to this step in the database
7. UDP-α-D-glucose + (S)-4-hydroxymandelonitrile => H+ + UDP + dhurrin (EC 2.4.1.85; RXN-743)
   enzyme: cyanohydrin beta-glucosyltransferase, encoded by Zm00040ab061310, Zm00040ab065520, Zm00040ab148100

Genes (3): Zm00040ab061310, Zm00040ab065520, Zm00040ab148100

Identifier: PWY-861
Pathway class: Cyanogenic Glucoside Biosynthesis
Evidence in the reference record: computational

Summary (from the reference record of this pathway):
Dhurrin is a cyanogenic glucoside produced by seedlings of Sorghum bicolor. It functions as a plant defense compound. [PMID 11312134, 10585420]
